2763667.3 (emmamglass/ProbioticsAndWomensHealth): Galactose metabolism
Organism: Wansuia hejianensis
21 reactions and 22 genes.
The model file names no subsystems; reactions are grouped by the subsystem or pathway that their identifiers have in BiGG, VMH, KEGG or MetaCyc, so a group may be only a fragment of its pathway.
Gene identifiers with a prefix, such as bhan:CGC63_14790, appear to be sequence matches in KEGG and can belong to other species.

reaction | equation | compartment | EC | gene rule | PMID
rxn32803_c: CTP:D-Tagatose 6-phosphate 1-phosphotransferase | CTP + D-Tagatose 6-phosphate <-> CDP + D-Tagatose 1,6-biphosphate + H+ | cytosol | 2.7.1.11 | bhan:CGC63_14790 or bpro:PMF13cell1_00586 | -
rxn32571_c: ITP:D-Tagatose 6-phosphate 1-phosphotransferase | ITP + D-Tagatose 6-phosphate <-> IDP + H+ + D-Tagatose 1,6-biphosphate | cytosol | 2.7.1.11 | bhan:CGC63_14790 or bpro:PMF13cell1_00586 | -
rxn32492_c: UTP:D-Tagatose 6-phosphate 1-phosphotransferase | UTP + D-Tagatose 6-phosphate <-> UDP + H+ + D-Tagatose 1,6-biphosphate | cytosol | 2.7.1.11 | bhan:CGC63_14790 or bpro:PMF13cell1_00586 | -
rxn33087_c: ATP:D-tagatose-6-phosphate 1-phosphotransferase | ATP + D-Tagatose 6-phosphate <-> ADP + H+ + D-Tagatose 1,6-biphosphate | cytosol | 2.7.1.11, 2.7.1.144, 2.7.1.56 | bhan:CGC63_14790 or csci:HDCHBGLK_00366 or bpro:PMF13cell1_00586 or anr:Ana3638_08810 or hsd:SD1D_2214 or bpro:PMF13cell1_03252 or byl:A4V09_16885 | -
rxn00787_c: D-Tagatose 1,6-Bisphosphate D-Glyceraldehyde-3-Phosphate-Lyase (Glycerone-Phosphate-Forming) | D-Tagatose 1,6-biphosphate <-> Glycerone-phosphate + Glyceraldehyde3-phosphate | cytosol | 4.1.2.40 | blab:EYS05_02295 | -
rxn35560_c: Lactose galactohydrolase | beta-Lactose + H2O <-> beta D-Galactose + ALPHA-D-GLUCOSE | cytosol | 3.2.1.108 | tth:TT_P0220 or lrs:PX52LOC_03356 | -
rxn33488_c: Sucrose Alpha-Glucohydrolase | H2O + Sucrose <-> D-Fructose + ALPHA-D-GLUCOSE | cytosol | 3.2.1.10, 3.2.1.20, 3.2.1.26 | gwc:GWCH70_0704 or rob:CK5_14400 or blab:EYS05_06365 or bpro:PMF13cell1_02494 or kpj:N559_3834 | -
rxn33560_c: Stachyose Fructohydrolase | Stachyose + H2O <-> Manninotriose + D-Fructose | cytosol | 3.2.1.26 | blab:EYS05_06365 or kpj:N559_3834 | -
rxn31954_c: Raffinose Fructohydrolase | Melitose + H2O <-> Melibiose + D-Fructose | cytosol | 3.2.1.26 | blab:EYS05_06365 or kpj:N559_3834 | -
rxn15139_c: Melibiose Galactohydrolase | H2O + Melibiose <-> alpha-D-Galactose + ALPHA-D-GLUCOSE | cytosol | 3.2.1.22 | sco:SCO0274 | -
rxn38342_c: R06070 | H2O + Melitose <-> Sucrose + alpha-D-Galactose | cytosol | 3.2.1.-, 3.2.1.22 | sco:SCO0274 | -
rxn38341_c: R03634 | H2O + Stachyose <-> Melitose + alpha-D-Galactose | cytosol | 3.2.1.22 | sco:SCO0274 | -
rxn34778_c: Manninotriose Galactohydrolase | H2O + Manninotriose <-> Galactose + Melibiose | cytosol | 3.2.1.22 | sco:SCO0274 | -
rxn34770_c: ATP:D-galactose 1-phosphotransferase | Galactose + ATP <-> D-Galactose 1-phosphate + ADP + H+ | cytosol | 2.7.1.6 | esu:EUS_18860 or rto:RTO_17780 | -
rxn34772_c: Galactosylglycerol Galactohydrolase | Galactosylglycerol + H2O <-> Glycerol + Galactose | cytosol | 3.2.1.22 | sco:SCO0274 | -
rxn34777_c: Melibiitol Galactohydrolase | Melibiitol + H2O <-> Galactose + Sorbitol | cytosol | 3.2.1.22 | sco:SCO0274 | -
rxn34769_c: Epimelibiose Galactohydrolase | Epimelibiose + H2O <-> D-Mannose + Galactose | cytosol | 3.2.1.22 | sco:SCO0274 | -
rxn34779_c: 3-O-Alpha-D-Galactosyl-1D-Myo-Inositol Galactohydrolase | Galactinol + H2O <-> Galactose + L-Inositol | cytosol | 3.2.1.22 | sco:SCO0274 | -
rxn38829_c: 4-epimerase | UDP-glucose <-> UDP-galactose | cytosol | 5.1.3.2 | rto:RTO_26890 or cle:Clole_1713 | -
rxn00358_c: UDP-D-galactopyranose furanomutase | UDP-galactose <-> UDP-D-galacto-1,4-furanose | cytosol | 5.4.99.9 | blau:DQQ01_10475 | -
rxn15459_c: Protein-N(pai)-phosphohistidine:sugar N(pai)-phosphotransferase | beta-Lactose + Protein N-pros-phosphohistidine <-> Lactose-6-phosphate + Protein histidine | cytosol | 2.7.1.69 | lje:BUE77_05050 | -

Genes: esu:EUS_18860, rto:RTO_17780, bhan:CGC63_14790, bpro:PMF13cell1_00586, csci:HDCHBGLK_00366, anr:Ana3638_08810, hsd:SD1D_2214, bpro:PMF13cell1_03252, byl:A4V09_16885, tth:TT_P0220, lrs:PX52LOC_03356, gwc:GWCH70_0704, rob:CK5_14400, blab:EYS05_06365, bpro:PMF13cell1_02494, kpj:N559_3834, rto:RTO_26890, cle:Clole_1713, lje:BUE77_05050, blau:DQQ01_10475, blab:EYS05_02295, sco:SCO0274